# Nucleotide metabolism > purines > phosphotransfers > guanylate kinase

Organism: Schrenkiella parvula
Source: MapMan bin assignment (PLAZA 5.0)

Genes assigned to this bin (4):
- Sp5g05040
- Sp3g05120
- Sp4g24150
- Sp6g25400

Identifier: 6.1.4.2
Parent bin: Nucleotide metabolism > purines > phosphotransfers
